EMBL GEMs Caldisalinibacter kiritimatiensis L21 TH D2: Reactions with no subsystem
Organism: Caldisalinibacter kiritimatiensis L21 TH D2
12 reactions and 10 genes.

1. Cystathionine b synthase
   L-Homocysteine + L-Serine -> H2O + L Cystathionine  (cytosol)

2. Cystathionine g lyase
   H2O + L Cystathionine -> 2-Oxobutanoate + L-Cysteine + Ammonium  (cytosol)
   Genes: WP_034429051.1

3. Cysteine lyase (nadph)
   L-Cysteine + H+ + NADPH -> L-Alanine + Hydrogen sulfide + NADP+  (cytosol)
   Genes: WP_006317162.1

4. Biomass reaction
   0.000215957 10-Formyltetrahydrofolate + 0.497466 L-Alanine + 0.000215957 S-Adenosyl-L-methionine + 0.286451 L-Arginine + 0.233442 L-Asparagine + 0.233442 L-Aspartate + 52.4155 ATP + 0.00504062 Calcium + 0.00504062 Chloride + 0.000557809 CoA + 9.68419e-05 Co2+ + 0.129292 CTP + 0.000686609 Cu2+ + 0.0886878 L-Cysteine + 0.0253397 DATP + 0.0261638 DCTP + 0.0261638 DGTP + 0.0253397 DTTP + 0.000215957 FAD + 0.00650293 Fe2+ + 0.00756142 Fe3+ + 0.254849 L-Glutamine + 0.254849 L-Glutamate + 0.59329 Glycine + 0.208303 GTP + 47.0666 H2O + 0.0917461 L-Histidine + 0.281354 L-Isoleucine + 0.189029 Potassium + 0.436303 L-Leucine + 0.332324 L-Lysine + 0.148832 L-Methionine + 0.00840103 Magnesium + 0.000215957 5,10-Methylenetetrahydrofolate + 0.000669178 Mn2+ + 9.68419e-05 Menaquinol 8 + 0.00177318 NAD+ + 0.000432883 NADP+ + 0.179414 L-Phenylalanine + 0.214074 L-Proline + 0.000215957 Pyridoxal 5'-phosphate + 0.000215957 Riboflavin + 0.208977 L-Serine + 0.004201 Sulfate + 0.000215957 5,6,7,8-Tetrahydrofolate + 0.000215957 Thiamine diphosphate + 0.245675 L-Threonine + 0.0550478 L-Tryptophan + 0.133541 L-Tyrosine + 0.0968419 Undecaprenyl-diphospho-N-acetylmuramoyl-(N-acetylglucosamine)-L-ala-D-glu-meso-2,6-diaminopimeloyl-D-ala-D-ala + 0.139553 UTP + 0.409798 L-Valine + 0.000330231 Zinc -> 52.2462 ADP + 52.2462 H+ + 52.242 Phosphate + 0.749462 Diphosphate  (cytosol)

5. 3 hydroxyacyl CoA dehydratase  3 hydroxydodecanoyl CoA
   (S)-3-Hydroxydodecanoyl-CoA <-> H2O + Trans Dodec 2 enoyl CoA  (cytosol)

6. 3 hydroxyacyl CoA dehydrogenase  acetoacetyl CoA
   Acetoacetyl-CoA + H+ + NADH <-> NAD+ + S 3 Hydroxybutyryl CoA  (cytosol)
   Genes: WP_006313855.1

7. 3 hydroxyacyl CoA dehydratase  3 hydroxybutanoyl CoA
   S 3 Hydroxybutyryl CoA <-> Crotonoyl-CoA + H2O  (cytosol)

8. IMP cyclohydrolase, EC 3.5.4.10
   5-Formamido-1-(5-phospho-D-ribosyl)imidazole-4-carboxamide -> H2O + IMP  (cytosol)
   Genes: WP_006314502.1

9. NADH oxidase, EC 1.6.3.3
   H+ + NADH + O2 -> Hydrogen peroxide + NAD+  (cytosol)
   Genes: WP_006316455.1 and WP_006316456.1

10. Phosphoglycerate kinase
   3-Phospho-D-glyceroyl phosphate + ADP <-> 3-Phospho-D-glycerate + ATP  (cytosol)
   Genes: WP_006311842.1

11. Ferredoxin : nadp reductase
   H+ + NADH + 2 NADP+ + Ferredoxin (reduced form 4:2) -> NAD+ + 2 NADPH + Ferredoxin (oxidized form 4:2)  (cytosol)
   Genes: WP_006307017.1

12. Pyruvate synthase
   CoA + Pyruvate + Ferredoxin (oxidized form 4:2) <-> Acetyl-CoA + CO2 + H+ + Ferredoxin (reduced form 4:2)  (cytosol)
   Genes: WP_006313380.1 or WP_006316906.1